Urate degradation in Nitratireductor pacificus pht-3B

Class: Purine metabolism. Proteins placed by automatic annotation (unreviewed entries).

Other members. Genes: NA2_13802 (K2MBI4)
